# Porphyrin metabolism - Corallococcus coralloides
KEGG pathway ccx00860
Organism: Corallococcus coralloides (Prokaryotes > Bacteria > Myxococcota > Corallococcus)
Projected from a reference pathway through KEGG orthologs, so not all of it need apply to this organism.
Class: Metabolism > Metabolism of cofactors and vitamins

Porphyrins are a group of chemical compounds with the backbone ring structure consisting of four linked pyrrole units. Metal complexes of porphyrins, as well as those of corrinoids with the one-carbon shorter ring structure, play important biological roles. They include iron-containing heme, magnesium-containing chlorophyll, nickel-containing coenzyme F430 and cobalt-containing cobamide (such as vitamin B12 coenzyme) as shown in this map.

Heme biosynthesis, plants and bacteria, glutamate => heme (module M00121, complete in this genome):
1) L-Glutamate => L-Glutamyl-tRNA(Glu). tRNA(Glu) + L-Glutamate + ATP <=> L-Glutamyl-tRNA(Glu) + Diphosphate + AMP (R05578, EC 6.1.1.17). Catalysed by glutamyl-tRNA synthetase: gltX1 (COCOR_01180), gltX (COCOR_05367).
2) L-Glutamyl-tRNA(Glu) => (S)-4-Amino-5-oxopentanoate. L-Glutamyl-tRNA(Glu) + NADPH + H+ <=> (S)-4-Amino-5-oxopentanoate + tRNA(Glu) + NADP+ (R04109, EC 1.2.1.70). Catalysed by glutamyl-tRNA reductase: hemA (COCOR_05390).
3) (S)-4-Amino-5-oxopentanoate => 5-Aminolevulinate. 5-Aminolevulinate <=> (S)-4-Amino-5-oxopentanoate (R02272, EC 5.4.3.8). Catalysed by glutamate-1-semialdehyde 2,1-aminomutase: hemL1 (COCOR_00673), hemL (COCOR_07616).
4) 5-Aminolevulinate => Porphobilinogen. 2 5-Aminolevulinate <=> Porphobilinogen + 2 H2O (R00036, EC 4.2.1.24). Catalysed by porphobilinogen synthase: hemB (COCOR_03849).
5) Porphobilinogen => Hydroxymethylbilane. 4 Porphobilinogen + H2O <=> Hydroxymethylbilane + 4 Ammonia (R00084, EC 2.5.1.61). Catalysed by hydroxymethylbilane synthase: hemC (COCOR_05389).
6) Hydroxymethylbilane => Uroporphyrinogen III. Hydroxymethylbilane <=> Uroporphyrinogen III + H2O (R03165, EC 4.2.1.75). Catalysed by uroporphyrinogen-III synthase: hemD (COCOR_05388).
7) Uroporphyrinogen III => Coproporphyrinogen III. Uroporphyrinogen III <=> Coproporphyrinogen III + 4 CO2 (R03197, EC 4.1.1.37). Catalysed by uroporphyrinogen decarboxylase: hemE (COCOR_02196).
8) Coproporphyrinogen III => Protoporphyrinogen IX. Coproporphyrinogen III + Oxygen <=> Protoporphyrinogen IX + 2 CO2 + 2 H2O (R03220, EC 1.3.3.3). Catalysed by coproporphyrinogen III oxidase: hemF (COCOR_07351). Alternatively: Coproporphyrinogen III + 2 S-Adenosyl-L-methionine <=> Protoporphyrinogen IX + 2 CO2 + 2 L-Methionine + 2 5'-Deoxyadenosine (R06895, EC 1.3.98.3). Catalysed by oxygen-independent coproporphyrinogen III oxidase: hemN1 (COCOR_04167).
9) Protoporphyrinogen IX => Protoporphyrin. Protoporphyrinogen IX + 3 Oxygen <=> Protoporphyrin + 3 Hydrogen peroxide (R03222, EC 1.3.3.4). Catalysed by protoporphyrinogen/coproporphyrinogen III oxidase: hemG (COCOR_01189).
10) Protoporphyrin => Heme. Protoporphyrin + Fe2+ <=> Heme + 2 H+ (R00310, EC 4.98.1.1). Catalysed by protoporphyrin/coproporphyrin ferrochelatase: hemH (COCOR_01547).

Heme biosynthesis, bacteria, glutamyl-tRNA => coproporphyrin III => heme (module M00926, partly present):
1) L-Glutamyl-tRNA(Glu) => (S)-4-Amino-5-oxopentanoate. Reaction R04109 (hemA), as in step 2 of module M00121.
2) (S)-4-Amino-5-oxopentanoate => 5-Aminolevulinate. Reaction R02272 (hemL1, hemL), as in step 3 of module M00121.
3) 5-Aminolevulinate => Porphobilinogen. Reaction R00036 (hemB), as in step 4 of module M00121.
4) Porphobilinogen => Hydroxymethylbilane. Reaction R00084 (hemC), as in step 5 of module M00121.
5) Hydroxymethylbilane => Uroporphyrinogen III. Reaction R03165 (hemD), as in step 6 of module M00121.
6) Uroporphyrinogen III => Coproporphyrinogen III. Reaction R03197 (hemE), as in step 7 of module M00121.
7) Coproporphyrinogen III => Coproporphyrin III. Coproporphyrinogen III + 3 Oxygen <=> Coproporphyrin III + 3 Hydrogen peroxide (R04178, EC 1.3.3.15). Catalysed by protoporphyrinogen/coproporphyrinogen III oxidase: hemG.
8) Coproporphyrin III => Fe-coproporphyrin III. Fe-coproporphyrin III + 2 H+ <=> Coproporphyrin III + Fe2+ (R11329, EC 4.99.1.9). Catalysed by protoporphyrin/coproporphyrin ferrochelatase: hemH.
9) Fe-coproporphyrin III => Heme. Reaction R11522. No gene is listed for this step.

Further reactions:
- Cob(II)yrinate a,c diamide => Adenosyl cobyrinate a,c diamide. 2 ATP + 2 Cob(II)yrinate a,c diamide + [Reduced NADPH---hemoprotein reductase] <=> 2 Triphosphate + 2 Adenosyl cobyrinate a,c diamide + [Oxidized NADPH---hemoprotein reductase] (R12184, EC 2.5.1.17). Catalysed by cob(I)alamin adenosyltransferase: yvqK (COCOR_06487).
- Cob(I)yrinate a,c diamide => Adenosyl cobyrinate a,c diamide. Cob(I)yrinate a,c diamide + ATP <=> Adenosyl cobyrinate a,c diamide + Triphosphate (R05220, EC 2.5.1.17). Catalysed by cob(I)alamin adenosyltransferase: yvqK.
- Uroporphyrinogen I => Coproporphyrinogen I. Uroporphyrinogen I <=> Coproporphyrinogen I + 4 CO2 (R04972, EC 4.1.1.37). Catalysed by uroporphyrinogen decarboxylase: hemE.
- Fe2+ => Fe3+. Oxygen + 4 Fe2+ + 4 H+ <=> 4 Fe3+ + 2 H2O (R00078, EC 1.16.3.1). Catalysed by bacterioferritin: bfr (COCOR_03683).
- Heme => Heme O. Heme + H2O + trans,trans-Farnesyl diphosphate <=> Heme O + Diphosphate (R07411, EC 2.5.1.141). Catalysed by heme o synthase: ctaB (COCOR_02250).
- Heme O => Heme A. Heme O + H2O + 2 Acceptor <=> Heme A + 2 Reduced acceptor (R07412, EC 1.17.99.9). Catalysed by heme a synthase: ctaA (COCOR_00518).
- Heme => Biliverdin + Fe2+. Heme + 6 Reduced ferredoxin + 3 Oxygen + 6 H+ <=> Biliverdin + Fe2+ + CO + 6 Oxidized ferredoxin + 3 H2O (R11579, EC 1.14.15.20). Catalysed by heme oxygenase (biliverdin-producing, ferredoxin): pbsA1 (COCOR_04338).
- Cob(I)alamin => Cobamide coenzyme. ATP + Cob(I)alamin <=> Triphosphate + Cobamide coenzyme (R01492, EC 2.5.1.17). Catalysed by cob(I)alamin adenosyltransferase: yvqK.
- Cobinamide => Adenosyl cobinamide. ATP + Cobinamide <=> Triphosphate + Adenosyl cobinamide (R07268, EC 2.5.1.17). Catalysed by cob(I)alamin adenosyltransferase: yvqK.

Modules complete in this genome:
- Heme biosynthesis, plants and bacteria, glutamate => heme (M00121)
